# Pyruvate metabolism - Saliniradius amylolyticus
KEGG pathway salh00620
Organism: Saliniradius amylolyticus (Prokaryotes > Bacteria > other Gammaproteobacteria > Saliniradius)
Genes are placed on KEGG's reference pathway by orthology. The organism may not use every step.
Class: Metabolism > Carbohydrate metabolism

[Pyruvate oxidation, pyruvate => acetyl-CoA (module M00307, complete in this genome)]
1. Pyruvate + Thiamin diphosphate => 2-(alpha-Hydroxyethyl)thiamine diphosphate. Pyruvate + Thiamin diphosphate <=> 2-(alpha-Hydroxyethyl)thiamine diphosphate + CO2 (R00014, EC 1.2.4.1). Catalysed by pyruvate dehydrogenase E1 component: aceE (HMF8227_02450).
2. 2-(alpha-Hydroxyethyl)thiamine diphosphate + Enzyme N6-(lipoyl)lysine <=> [Dihydrolipoyllysine-residue acetyltransferase] S-acetyldihydrolipoyllysine + Thiamin diphosphate (R03270, EC 1.2.4.1). Catalysed by pyruvate dehydrogenase E1 component: aceE.
3. [Dihydrolipoyllysine-residue acetyltransferase] S-acetyldihydrolipoyllysine <=> Acetyl-CoA + Enzyme N6-(dihydrolipoyl)lysine. Acetyl-CoA + Enzyme N6-(dihydrolipoyl)lysine <=> CoA + [Dihydrolipoyllysine-residue acetyltransferase] S-acetyldihydrolipoyllysine (R02569, EC 2.3.1.12). Catalysed by pyruvate dehydrogenase E2 component (dihydrolipoyllysine-residue acetyltransferase): dlaT (HMF8227_02449).
  Alternative to steps 1-3: Pyruvate => Acetyl-CoA. Pyruvate + CoA + NAD+ <=> Acetyl-CoA + CO2 + NADH + H+ (R00209, EC 1.2.1.104). Catalysed by pyruvate dehydrogenase E1 component: aceE; dihydrolipoyl dehydrogenase: pdhD (HMF8227_02448); pyruvate dehydrogenase E2 component (dihydrolipoyllysine-residue acetyltransferase): dlaT.
4. Enzyme N6-(dihydrolipoyl)lysine <=> Enzyme N6-(lipoyl)lysine. Enzyme N6-(dihydrolipoyl)lysine + NAD+ <=> Enzyme N6-(lipoyl)lysine + NADH + H+ (R07618, EC 1.8.1.4). Catalysed by dihydrolipoyl dehydrogenase: pdhD.

[CAM (Crassulacean acid metabolism), dark (module M00168, complete in this genome)]
1. Phosphoenolpyruvate + CO2 => Oxaloacetate. Orthophosphate + Oxaloacetate <=> H2O + Phosphoenolpyruvate + CO2 (R00345, EC 4.1.1.31). Catalysed by phosphoenolpyruvate carboxylase: HMF8227_01760.
2. Oxaloacetate <=> (S)-Malate. (S)-Malate + NAD+ <=> Oxaloacetate + NADH + H+ (R00342, EC 1.1.1.37). Catalysed by malate dehydrogenase: HMF8227_02601.

[Further reactions]
  (S)-Malate <=> Pyruvate + CO2. (S)-Malate + NADP+ <=> Pyruvate + CO2 + NADPH + H+ (R00216, EC 1.1.1.40). Catalysed by malate dehydrogenase (oxaloacetate-decarboxylating)(NADP+): maeB (HMF8227_00181).
  Pyruvate <=> Phosphoenolpyruvate. ATP + Pyruvate + H2O <=> AMP + Phosphoenolpyruvate + Orthophosphate (R00199, EC 2.7.9.2). Catalysed by pyruvate, water dikinase: ppsA (HMF8227_01343).
  Phosphoenolpyruvate => Pyruvate. ATP + Pyruvate <=> ADP + Phosphoenolpyruvate (R00200, EC 2.7.1.40). Catalysed by pyruvate kinase: HMF8227_01670.
  Acetyl phosphate => Acetate. Acetyl phosphate + H2O <=> Acetate + Orthophosphate (R00317, EC 3.6.1.7). Catalysed by acylphosphatase: acyP (HMF8227_01371).
  Acetate <=> Acetyl adenylate. ATP + Acetate <=> Diphosphate + Acetyl adenylate (R00316, EC 6.2.1.1). Catalysed by acetyl-CoA synthetase: acsS (HMF8227_01265).
  Acetyl adenylate <=> Acetyl-CoA. Acetyl adenylate + CoA <=> AMP + Acetyl-CoA (R00236, EC 6.2.1.1). Catalysed by acetyl-CoA synthetase: acsS.
  Acetyl-CoA => Acetoacetyl-CoA. 2 Acetyl-CoA <=> CoA + Acetoacetyl-CoA (R00238, EC 2.3.1.9). Catalysed by acetyl-CoA C-acetyltransferase: atoB (HMF8227_00690), HMF8227_01315.
  Acetyl-CoA => (S)-Malate. (S)-Malate + CoA <=> Acetyl-CoA + H2O + Glyoxylate (R00472, EC 2.3.3.9). Catalysed by malate synthase: aceB (HMF8227_00785).
  (S)-Malate <=> Pyruvate. (S)-Malate + NAD+ <=> Pyruvate + CO2 + NADH + H+ (R00214, EC 1.1.1.38). Catalysed by malate dehydrogenase (oxaloacetate-decarboxylating): sfcA (HMF8227_02180).
  Acetyl-CoA => Malonyl-CoA. ATP + Acetyl-CoA + HCO3- <=> ADP + Orthophosphate + Malonyl-CoA (R00742, EC 6.4.1.2). Catalysed by acetyl-CoA carboxylase, biotin carboxylase subunit: accC (HMF8227_02847); acetyl-CoA carboxylase carboxyl transferase subunit alpha: accA (HMF8227_02138); acetyl-CoA carboxylase carboxyl transferase subunit beta: accD (HMF8227_01951); acetyl-CoA carboxylase biotin carboxyl carrier protein: HMF8227_02846.
  Acetyl-CoA => alpha-Isopropylmalate. alpha-Isopropylmalate + CoA <=> Acetyl-CoA + 3-Methyl-2-oxobutanoic acid + H2O (R01213, EC 2.3.3.13). Catalysed by 2-isopropylmalate synthase: leuA (HMF8227_00793).
  (R)-Lactate => Pyruvate. (R)-Lactate + Acceptor <=> Pyruvate + Reduced acceptor (R00297, EC 1.1.99.6). Catalysed by D-lactate dehydrogenase: HMF8227_02653.
  (R)-Lactate <=> Pyruvate. (R)-Lactate + NAD+ <=> Pyruvate + NADH + H+ (R00704, EC 1.1.1.28). Catalysed by D-lactate dehydrogenase: ldhA (HMF8227_01362).
  Oxaloacetate <=> Phosphoenolpyruvate. ATP + Oxaloacetate <=> ADP + Phosphoenolpyruvate + CO2 (R00341, EC 4.1.1.49). Catalysed by phosphoenolpyruvate carboxykinase (ATP): pckA (HMF8227_00125).
  Phosphoenolpyruvate => Pyruvate. Nucleoside triphosphate + Pyruvate <=> NDP + Phosphoenolpyruvate (R02320, EC 2.7.1.40). Catalysed by pyruvate kinase: HMF8227_01670.
  Oxaloacetate => Pyruvate. Oxaloacetate + 2 Sodium cation <=> Pyruvate + CO2 + 2 Sodium cation (R12212, EC 7.2.4.2). Catalysed by oxaloacetate decarboxylase (Na+ extruding) subunit alpha: oadA (HMF8227_02230); oxaloacetate decarboxylase (Na+ extruding) subunit gamma: oadG (HMF8227_02231); carboxybiotin decarboxylase: oadB (HMF8227_02229).
  (S)-Malate <=> Fumarate. (S)-Malate <=> Fumarate + H2O (R01082, EC 4.2.1.2). Catalysed by fumarate hydratase, class I: fumA (HMF8227_01781); fumarate hydratase, class II: fumC (HMF8227_00614).
  Ethanol <=> Acetaldehyde. Ethanol + NADP+ <=> Acetaldehyde + NADPH + H+ (R00746, EC 1.1.1.2). Catalysed by alcohol/geraniol dehydrogenase (NADP+): yjgB (HMF8227_00173).
  Acetaldehyde <=> Acetyl-CoA. Acetaldehyde + CoA + NAD+ <=> Acetyl-CoA + NADH + H+ (R00228, EC 1.2.1.10). Catalysed by acetaldehyde/propanal dehydrogenase: bphJ (HMF8227_02731).
  Acetaldehyde <=> Acetate. Acetaldehyde + NAD+ + H2O <=> Acetate + NADH + H+ (R00710, EC 1.2.1.3). Catalysed by aldehyde dehydrogenase (NAD+): HMF8227_00223, HMF8227_02833.
  Ethanol <=> Acetaldehyde. Ethanol + NAD+ <=> Acetaldehyde + NADH + H+ (R00754, EC 1.1.1.1). Catalysed by S-(hydroxymethyl)glutathione dehydrogenase / alcohol dehydrogenase: frmA (HMF8227_00981).
  (R)-S-Lactoylglutathione => (R)-Lactate. (R)-S-Lactoylglutathione + H2O <=> Glutathione + (R)-Lactate (R01736, EC 3.1.2.6). Catalysed by hydroxyacylglutathione hydrolase: gloB (HMF8227_01051).
  (R)-S-Lactoylglutathione <=> Methylglyoxal. (R)-S-Lactoylglutathione <=> Glutathione + Methylglyoxal (R02530, EC 4.4.1.5). Catalysed by lactoylglutathione lyase: glo1 (HMF8227_00933), HMF8227_01711.

[Other genes on the map]
  hpaF (HMF8227_01818): 5-carboxymethyl-2-hydroxymuconate Delta-isomerase [K29029; EC 5.3.2.2]

[Modules complete in this genome]
  CAM (Crassulacean acid metabolism), dark (M00168)
  Pyruvate oxidation, pyruvate => acetyl-CoA (M00307)
